A KEGG organism pathway
Organism: Streptomyces lavendulae subsp. lavendulae (Prokaryotes > Bacteria > Actinomycetota > Streptomyces)
Derived from the reference map by orthology, which does not show that the pathway is active here.

## Reactions
2-Hydroxy-2,4-pentadienoate => 4-Hydroxy-2-oxopentanoate. 2-Hydroxy-2,4-pentadienoate + H2O <=> 4-Hydroxy-2-oxopentanoate (R02601, EC 4.2.1.80). Catalysed by 2-keto-4-pentenoate hydratase: mhpD (SLAV_27395).
4-Hydroxy-2-oxopentanoate => Pyruvate + Acetaldehyde. Acetaldehyde + Pyruvate <=> 4-Hydroxy-2-oxopentanoate (R00750, EC 4.1.3.39). Catalysed by 4-hydroxy 2-oxovalerate aldolase: SLAV_27405.
Acetaldehyde => Acetyl-CoA. Acetaldehyde + CoA + NAD+ <=> Acetyl-CoA + NADH + H+ (R00228, EC 1.2.1.10). Catalysed by acetaldehyde dehydrogenase: mhpF (SLAV_27400).
2-Hydroxymuconate <=> gamma-Oxalocrotonate (R03966, EC 5.3.2.6). Catalysed by 4-oxalocrotonate tautomerase: pptA (SLAV_40135).

The pathway described above: Dioxin degradation - Streptomyces lavendulae subsp. lavendulae
KEGG pathway slx00621
Class: Metabolism > Xenobiotics biodegradation and metabolism

Dioxins and dioxin-like compounds, including PCDDs, PCDFs and PCBs, are persistent organic pollutants (POPs) that are resistant to environmental degradation. However, POPs can be degraded by certain microorganisms with acquisition of a novel set of enzymes, such as biphenyl degradation by Paraburkholderia xenovorans LB400 involving four novel enzymes encoded in operon-like structures. DDT, another POP, and carbazol are also known to be degraded in similar pathways.
